Styrene degradation - Sulfitobacter albidus
KEGG pathway sual00643
Organism: Sulfitobacter albidus (Prokaryotes > Bacteria > Alphaproteobacteria > Sulfitobacter)
Derived from the reference map by orthology, which does not show that the pathway is active here.
Class: Metabolism > Xenobiotics biodegradation and metabolism

Reactions
  Homogentisate => 4-Maleylacetoacetate. Homogentisate + Oxygen <=> 4-Maleylacetoacetate (R02519, EC 1.13.11.5). Catalysed by homogentisate 1,2-dioxygenase: hmgA (KDD17_16930).
  4-Maleylacetoacetate <=> 4-Fumarylacetoacetate (R03181, EC 5.2.1.2). Catalysed by maleylacetoacetate isomerase: maiA (KDD17_16965).
  4-Fumarylacetoacetate => Fumarate + Acetoacetate. Acetoacetate + Fumarate <=> 4-Fumarylacetoacetate + H2O (R01364, EC 3.7.1.2). Catalysed by fumarylacetoacetase: fahA (KDD17_16940).
  Acrylonitrile => Acrylamide. Acrylamide <=> Acrylonitrile + H2O (R05379, EC 4.2.1.84). Catalysed by nitrile hydratase subunit alpha: nthA (KDD17_03690); nitrile hydratase subunit beta: nthB (KDD17_03695).
  Acrylamide => Acrylic acid. Acrylic acid + Ammonia <=> Acrylamide + H2O (R05551, EC 3.5.1.4). Catalysed by amidase: KDD17_16775.
  Phenylacetonitrile => 2-Phenylacetamide. Phenylacetonitrile + H2O <=> 2-Phenylacetamide (R07854, EC 4.2.1.84). Catalysed by nitrile hydratase subunit alpha: nthA; nitrile hydratase subunit beta: nthB.
  2-Phenylacetamide => Phenylacetic acid. 2-Phenylacetamide + H2O <=> Phenylacetic acid + Ammonia (R02540, EC 3.5.1.4). Catalysed by amidase: KDD17_16775.
